One subsystem of EMBL GEMs Actinopolymorpha alba DSM 45243, a genome-scale metabolic model of Actinopolymorpha alba DSM 45243: 3 reactions and 4 genes.
The model file names no subsystems; reactions are grouped by the subsystem or pathway that their identifiers have in BiGG, VMH, KEGG or MetaCyc, so a group may be only a fragment of its pathway.

reaction | equation | compartment | EC | gene rule | PMID
Acyl-CoA dehydrogenase (butanoyl-CoA) | Crotonoyl-CoA + H+ + NADH -> Butanoyl-CoA + NAD+ | cytosol | 1.3.99.2 | WP_020576869.1 or WP_020578662.1 | -
Acyl-CoA dehydrogenase (hexanoyl-CoA) | H+ + Trans-Hex-2-enoyl-CoA + NADH -> Hexanoyl-CoA (n-C6:0CoA) + NAD+ | cytosol | 1.3.1.44 | WP_020576869.1 or WP_020578662.1 | -
Fatty acid  CoA ligase  tetradecanoate | ATP + CoA + Tetradecanoate (n-C14:0) -> AMP + Diphosphate + Tetradecanoyl-CoA (n-C14:0CoA) | cytosol | - | WP_020573216.1 or WP_020579502.1 | -

Subsystem: Fatty Acid Degradation